(R)-pantothenate biosynthesis in Brachybacterium paraconglomeratum

Class: Cofactor biosynthesis. Proteins placed by automatic annotation (unreviewed entries).

Sub-pathway: (R)-pantoate from 3-methyl-2-oxobutanoate
Step 1 of 2: 3-methyl-2-oxobutanoate hydroxymethyltransferase (EC 2.1.2.11). Genes: panB (DS079_05145, A0A3R8RR34)
  (6R)-5,10-methylene-5,6,7,8-tetrahydrofolate + 3-methyl-2-oxobutanoate + H2O = 2-dehydropantoate + (6S)-5,6,7,8-tetrahydrofolate [RHEA:11824]

Sub-pathway: beta-alanine from L-aspartate
Step 1 of 1: aspartate 1-decarboxylase (EC 4.1.1.11). Genes: panD (DS079_00460, A0A426SNX2)
  L-aspartate + H(+) = beta-alanine + CO2 [RHEA:19497]

Sub-pathway: (R)-pantothenate from (R)-pantoate and beta-alanine
Step 1 of 1: pantoate--beta-alanine ligase (AMP-forming) (EC 6.3.2.1). Genes: panC (DS079_00300, A0A426SQV9)
  (R)-pantoate + beta-alanine + ATP = (R)-pantothenate + AMP + diphosphate + H(+) [RHEA:10912]
